# Arginine biosynthesis - Roseovarius rhodophyticola
KEGG pathway rrl00220
Organism: Roseovarius rhodophyticola (Prokaryotes > Bacteria > Alphaproteobacteria > Roseovarius)
Projected from a reference pathway through KEGG orthologs, so not all of it need apply to this organism.
Only part of this genome's gene assignments is listed here.
Class: Metabolism > Amino acid metabolism

Ornithine biosynthesis, glutamate => ornithine (module M00028, complete in this genome)
1. L-Glutamate => N-Acetyl-L-glutamate. Reaction R00259.
2. N-Acetyl-L-glutamate => N-Acetyl-L-glutamate 5-phosphate. ATP + N-Acetyl-L-glutamate <=> ADP + N-Acetyl-L-glutamate 5-phosphate (R02649, EC 2.7.2.8). Catalysed by acetylglutamate kinase: argB (RZS32_006675).
3. N-Acetyl-L-glutamate 5-phosphate => N-Acetyl-L-glutamate 5-semialdehyde. N-Acetyl-L-glutamate 5-semialdehyde + Orthophosphate + NADP+ <=> N-Acetyl-L-glutamate 5-phosphate + NADPH + H+ (R03443, EC 1.2.1.38). Catalysed by N-acetyl-gamma-glutamyl-phosphate reductase: argC (RZS32_017860).
4. N-Acetyl-L-glutamate 5-semialdehyde => N-Acetylornithine. N-Acetylornithine + 2-Oxoglutarate <=> N-Acetyl-L-glutamate 5-semialdehyde + L-Glutamate (R02283, EC 2.6.1.11). Catalysed by acetylornithine/N-succinyldiaminopimelate aminotransferase: RZS32_004160.
5. N-Acetylornithine => L-Ornithine. N-Acetylornithine + H2O <=> Acetate + L-Ornithine (R00669, EC 3.5.1.16). Catalysed by acetylornithine deacetylase: argE (RZS32_014065), argE (RZS32_017790).

Arginine biosynthesis, glutamate => acetylcitrulline => arginine (module M00845, partly present)
1. L-Glutamate => N-Acetyl-L-glutamate. Reaction R00259.
2. N-Acetyl-L-glutamate => N-Acetyl-L-glutamate 5-phosphate. Reaction R02649 (argB), as in step 2 of module M00028.
3. N-Acetyl-L-glutamate 5-phosphate => N-Acetyl-L-glutamate 5-semialdehyde. Reaction R03443 (argC), as in step 3 of module M00028.
4. N-Acetyl-L-glutamate 5-semialdehyde => N-Acetylornithine. Reaction R02283 (RZS32_004160), as in step 4 of module M00028.
5. N-Acetylornithine + Carbamoyl phosphate => N-Acetyl-L-citrulline. Reaction R07245.
6. N-Acetyl-L-citrulline => L-Citrulline. N-Acetyl-L-citrulline + H2O <=> Acetate + L-Citrulline (R09107, EC 3.5.1.16). Catalysed by acetylornithine deacetylase: argE.
7. L-Citrulline + L-Aspartate => N-(L-Arginino)succinate. Reaction R01954.
8. N-(L-Arginino)succinate => L-Arginine + Fumarate. N-(L-Arginino)succinate <=> Fumarate + L-Arginine (R01086, EC 4.3.2.1). Catalysed by argininosuccinate lyase: argH (RZS32_006720).

Urea cycle (module M00029, partly present)
1. Ammonia => Carbamoyl phosphate. Reaction R00149.
2. Carbamoyl phosphate + L-Ornithine => L-Citrulline. Carbamoyl phosphate + L-Ornithine <=> Orthophosphate + L-Citrulline (R01398, EC 2.1.3.3). Catalysed by ornithine carbamoyltransferase: argF (RZS32_004155).
3. L-Citrulline + L-Aspartate => N-(L-Arginino)succinate. Reaction R01954.
4. N-(L-Arginino)succinate => L-Arginine + Fumarate. Reaction R01086 (argH), as in step 8 of module M00845.
5. L-Arginine => L-Ornithine + Urea. L-Arginine + H2O <=> L-Ornithine + Urea (R00551, EC 3.5.3.1). Catalysed by arginase: rocF (RZS32_017520).

Further reactions
  L-Glutamine => Carbamoyl phosphate. 2 ATP + L-Glutamine + HCO3- + H2O <=> 2 ADP + Orthophosphate + L-Glutamate + Carbamoyl phosphate (R00575, EC 6.3.5.5). Catalysed by carbamoyl-phosphate synthase large subunit: carB (RZS32_011400); carbamoyl-phosphate synthase small subunit: carA (RZS32_014135).
  L-Glutamine => Ammonia. L-Glutamine + H2O <=> L-Glutamate + Ammonia (R00256, EC 6.3.5.5). Catalysed by carbamoyl-phosphate synthase large subunit: carB; carbamoyl-phosphate synthase small subunit: carA.

Modules complete in this genome
  Ornithine biosynthesis, glutamate => ornithine (M00028)
